Isopentenyl diphosphate biosynthesis via DXP pathway in Toxoplasma gondii ME49

Class: Isoprenoid biosynthesis. Proteins placed by automatic annotation (unreviewed entries).

Sub-pathway: isopentenyl diphosphate from 1-deoxy-D-xylulose 5-phosphate
Step 1 of 6: 1-deoxy-D-xylulose-5-phosphate reductoisomerase (EC 1.1.1.267). Genes: TGME49_214850 (S8ESX0)
  2-C-methyl-D-erythritol 4-phosphate + NADP(+) = 1-deoxy-D-xylulose 5-phosphate + NADPH + H(+) [RHEA:13717]
Step 4 of 6: 2-C-methyl-D-erythritol 2,4-cyclodiphosphate synthase (EC 4.6.1.12). Genes: TGME49_255690 (S8F0G8)
  4-CDP-2-C-methyl-D-erythritol 2-phosphate = 2-C-methyl-D-erythritol 2,4-cyclic diphosphate + CMP [RHEA:23864]
